# Glutathione metabolism - Toxoplasma gondii
KEGG pathway tgo00480
Organism: Toxoplasma gondii (Eukaryotes > Protists > Alveolates > Apicomplexans)
Projected from a reference pathway through KEGG orthologs, so not all of it need apply to this organism.
Class: Metabolism > Metabolism of other amino acids

## Reactions
  L-Glutamate => gamma-L-Glutamyl-L-cysteine. ATP + L-Glutamate + L-Cysteine <=> ADP + Orthophosphate + gamma-L-Glutamyl-L-cysteine (R00894, EC 6.3.2.2). Catalysed by glutamate---cysteine ligase catalytic subunit: TGME49_232590 (7898887).
  NADPH + Glutathione disulfide => NADP+ + Glutathione. 2 Glutathione + NADP+ <=> Glutathione disulfide + NADPH + H+ (R00115, EC 1.8.1.7). Catalysed by glutathione reductase (NADPH): TGME49_246920 (7899239), TGME49_219130 (7893562).
  Glutathione => Glutathione disulfide. Hydrogen peroxide + 2 Glutathione <=> Glutathione disulfide + 2 H2O (R00274, EC 1.11.1.9). Catalysed by glutathione peroxidase: TPX1 (7893822).
  Cys-Gly => Glycine + L-Cysteine. Cys-Gly + H2O <=> L-Cysteine + Glycine (R00899, EC 3.4.11.1, 3.4.11.2). Catalysed by leucyl aminopeptidase: LAP (7896543); aminopeptidase N: TGME49_224350 (7897662), TGME49_221310 (7899956), TGME49_224460 (7895435).
  RX + Glutathione => R-S-Glutathione. RX + Glutathione <=> Halide + R-S-Glutathione (R03522, EC 2.5.1.18). Catalysed by glutathione S-transferase: TGME49_240560 (7898269).
  R-S-Cysteinylglycine => S-Substituted L-cysteine + Glycine. R-S-Cysteinylglycine + H2O <=> S-Substituted L-cysteine + Glycine (R04951, EC 3.4.11.1, 3.4.11.2). Catalysed by leucyl aminopeptidase: LAP; aminopeptidase N: TGME49_224350, TGME49_221310, TGME49_224460.
  Glutathione => Glutathione disulfide. 2 Glutathione + ROOH <=> Glutathione disulfide + H2O + ROH (R12578, EC 1.11.1.27). Catalysed by peroxiredoxin 6: TGME49_309210 (7900306).
  Tryparedoxin => Tryparedoxin disulfide. 2'-Deoxyribonucleoside diphosphate + Tryparedoxin disulfide + H2O <=> Ribonucleoside diphosphate + Tryparedoxin (R08363, EC 1.17.4.1). Catalysed by ribonucleoside-diphosphate reductase subunit M1: TGME49_294640 (7900252); ribonucleoside-diphosphate reductase subunit M2: TGME49_207060 (7895906).
  Trypanothione => Trypanothione disulfide. 2'-Deoxyribonucleoside diphosphate + Trypanothione disulfide + H2O <=> Ribonucleoside diphosphate + Trypanothione (R08364, EC 1.17.4.1). Catalysed by ribonucleoside-diphosphate reductase subunit M1: TGME49_294640; ribonucleoside-diphosphate reductase subunit M2: TGME49_207060.
  NADP+ => NADPH. Isocitrate + NADP+ <=> 2-Oxoglutarate + CO2 + NADPH + H+ (R00267, EC 1.1.1.42). Catalysed by isocitrate dehydrogenase: TGME49_266760 (7893787), TGME49_313140 (7896027).
  NADP+ => NADPH. 6-Phospho-D-gluconate + NADP+ <=> D-Ribulose 5-phosphate + CO2 + NADPH + H+ (R01528, EC 1.1.1.44). Catalysed by 6-phosphogluconate dehydrogenase: TGME49_307850 (7893878), TGME49_242600 (7894905).
  NADP+ => NADPH. beta-D-Glucose 6-phosphate + NADP+ <=> D-Glucono-1,5-lactone 6-phosphate + NADPH + H+ (R02736, EC 1.1.1.363, 1.1.1.49). Catalysed by glucose-6-phosphate 1-dehydrogenase: TGME49_294200 (7900218), TGME49_278830 (7901539).
